Bacterial cellulose biosynthesis in Segnochrobactrum spirostomi

Class: Glycan metabolism. Proteins placed by automatic annotation (unreviewed entries).

Member: cellulose synthase (UDP-forming) (EC 2.4.1.12). Genes: bcsA (F0357_04700, A0A6A7Y2A8)
  [(1->4)-beta-D-glucosyl](n) + UDP-alpha-D-glucose = [(1->4)-beta-D-glucosyl](n+1) + UDP + H(+) [RHEA:19929]
Other members. Genes: F0357_13880 (A0A6A7Y3L2)
